One subsystem of Gut microbiome atlas model msp_0857, a genome-scale metabolic model of unclassified Muribaculaceae (metagenomic species pangenome msp_0857): 14 reactions.
The model file names no subsystems; reactions are grouped by the subsystem or pathway that their identifiers have in BiGG, VMH, KEGG or MetaCyc, so a group may be only a fragment of its pathway.

reaction | equation | compartment | EC | gene rule | PMID
N6-Acetyl-LL-2,6-diaminoheptanedioate amidohydrolase | H2O + N-acetyl-LL-2,6-diaminopimelate -> Acetate + LL-2,6-Diaminopimelate | cytosol | 3.5.1.47 | - | -
LL-2,6-Diaminoheptanedioate 2-epimerase | LL-2,6-Diaminopimelate <-> meso-2,6-Diaminopimelate | cytosol | 5.1.1.7 | - | -
meso-2,6-Diaminoheptanedioate carboxy-lyase | H+ + meso-2,6-Diaminopimelate -> CO2 + L-Lysine | cytosol | 4.1.1.20 | - | -
N6-(L-1,3-Dicarboxypropyl)-L-lysine:NAD+ oxidoreductase | NADH + 2-Oxoglutarate + L-Lysine + H+ -> H2O + NAD + Saccharopine | cytosol | 1.5.1.7 | - | -
meso-2,6-diaminoheptanedioate:NADP+ oxidoreductase (deaminating) | H2O + NADP + meso-2,6-Diaminopimelate <-> NADPH + NH3 + H+ + L-2-Amino-6-oxopimelate | cytosol | 1.4.1.16 | - | -
UDP-N-acetylmuramoyl-L-alanyl-D-glutamate:meso-2,6- | ATP + meso-2,6-Diaminopimelate + UDP-N-acetylmuramoyl-L-alanyl-D-glutamate -> ADP + Phosphate + H+ + UDP-N-acetylmuramoyl-L-alanyl-D-gamma-glutamyl-meso-2-6-diaminopimelate | cytosol | 6.3.2.13 | - | -
UDP-N-acetylmuramoyl-L-alanyl-D-glutamyl-meso-2,6- | ATP + Ala-Ala + UDP-N-acetylmuramoyl-L-alanyl-D-gamma-glutamyl-meso-2-6-diaminopimelate -> ADP + Phosphate + H+ + UDP-N-acetylmuramoyl-L-alanyl-D-glutamyl-6-carboxy-L-lysyl-D-alanyl- D-alanine | cytosol | 6.3.2.10, 6.3.2.15 | - | -
LL-2,6-diaminoheptanedioate:2-oxoglutarate aminotransferase | 2-Oxoglutarate + LL-2,6-Diaminopimelate -> H2O + L-Glutamate + H+ + tetrahydrodipicolinate | cytosol | 2.6.1.83 | - | -
Acetyl-L,L-diaminopimelate aminotransferase | 2-Oxoglutarate + N-acetyl-LL-2,6-diaminopimelate <-> L-Glutamate + L-2-Acetamido-6-oxopimelate | cytosol | 2.6.1.- | - | -
N-Succinyl-L-2,6-diaminoheptanedioate:2-ocoglytarate | 2-Oxoglutarate + N-Succinyl-L-2,6-diaminopimelate <-> L-Glutamate + N-Succinyl-L-2-amino-6-oxopimelate | cytosol | 2.6.1.17 | - | -
Succinyl-CoA:2,3,4,5-tetrahydropyridine-2,6-dicarboxylate | CoA + N-Succinyl-L-2-amino-6-oxopimelate -> H2O + Succinyl-CoA + tetrahydrodipicolinate | cytosol | 2.3.1.117 | - | -
2,3,4,5-Tetrahydrodipicolinate:NAD+ oxidoreductase | NAD + tetrahydrodipicolinate <-> NADH + H+ + Dihydrodipicolinate | cytosol | 1.3.1.26 | - | -
2,3,4,5-Tetrahydrodipicolinate:NADP+ oxidoreductase | NADP + tetrahydrodipicolinate <-> NADPH + H+ + Dihydrodipicolinate | cytosol | 1.3.1.26 | - | -
Acetyl-CoA:L-2,3,4,5-tetrahydrodipicolinate N2-acetyltransferase | H2O + Acetyl-CoA + tetrahydrodipicolinate <-> CoA + L-2-Acetamido-6-oxopimelate | cytosol | 2.3.1.89 | - | -

Subsystem: Lysine biosynthesis